Pyrimidine metabolism - Osmia lignaria (orchard mason bee)
KEGG pathway olg00240
Organism: Osmia lignaria (orchard mason bee) (Eukaryotes > Animals > Insects > Hymenoptera)
Projected from a reference pathway through KEGG orthologs, so not all of it need apply to this organism.
Class: Metabolism > Nucleotide metabolism

Pyrimidine degradation, uracil => beta-alanine, thymine => 3-aminoisobutanoate (module M00046, complete in this genome):
1) Uracil <=> 5,6-Dihydrouracil. 5,6-Dihydrouracil + NADP+ <=> Uracil + NADPH + H+ (R00978, EC 1.3.1.2). Catalysed by dihydropyrimidine dehydrogenase (NADP+): 117608471.
2) 5,6-Dihydrouracil <=> 3-Ureidopropionate. 5,6-Dihydrouracil + H2O <=> 3-Ureidopropionate (R02269, EC 3.5.2.2). Catalysed by dihydropyrimidinase: 117600103.
3) 3-Ureidopropionate => beta-Alanine. 3-Ureidopropionate + H2O <=> beta-Alanine + CO2 + Ammonia (R00905, EC 3.5.1.6). Catalysed by beta-ureidopropionase: 117608891.
4) New starting compound: Thymine <=> (R)-5,6-Dihydrothymine. (R)-5,6-Dihydrothymine + NADP+ <=> Thymine + NADPH + H+ (R01415, EC 1.3.1.2). Catalysed by dihydropyrimidine dehydrogenase (NADP+): 117608471.
5) (R)-5,6-Dihydrothymine <=> (R)-3-Ureidoisobutyrate. (R)-5,6-Dihydrothymine + H2O <=> (R)-3-Ureidoisobutyrate (R03055, EC 3.5.2.2). Catalysed by dihydropyrimidinase: 117600103.
6) (R)-3-Ureidoisobutyrate => (R)-3-Amino-2-methylpropanoate. (R)-3-Ureidoisobutyrate + H2O <=> (R)-3-Amino-2-methylpropanoate + CO2 + Ammonia (R04666, EC 3.5.1.6). Catalysed by beta-ureidopropionase: 117608891.

Pyrimidine ribonucleotide biosynthesis, UMP => UDP/UTP,CDP/CTP (module M00052, complete in this genome):
1) UMP <=> UDP. ATP + UMP <=> ADP + UDP (R00158, EC 2.7.4.14). Catalysed by UMP-CMP kinase: 117610123.
2) UDP <=> UTP. ATP + UDP <=> ADP + UTP (R00156, EC 2.7.4.6). Catalysed by nucleoside-diphosphate kinase: 117605878, 117600147, 117600213.
3) UTP => CTP. ATP + UTP + Ammonia <=> ADP + Orthophosphate + CTP (R00571, EC 6.3.4.2). Catalysed by CTP synthase: 117609846. Alternatively: ATP + UTP + L-Glutamine + H2O <=> ADP + Orthophosphate + CTP + L-Glutamate (R00573, EC 6.3.4.2). Catalysed by CTP synthase: 117609846.
4) CTP <=> CDP. ATP + CDP <=> ADP + CTP (R00570, EC 2.7.4.6). Catalysed by nucleoside-diphosphate kinase: 117605878, 117600147, 117600213.

Deoxyribonucleotide biosynthesis, ADP/GDP/CDP/UDP => dATP/dGTP/dCTP/dUTP (module M00053, complete in this genome):
1) ADP => dADP. dADP + Thioredoxin disulfide + H2O <=> Thioredoxin + ADP (R02017, EC 1.17.4.1). Catalysed by ribonucleoside-diphosphate reductase subunit M1: 117611084; ribonucleoside-diphosphate reductase subunit M2: 117610352.
2) dADP => dATP. ATP + dADP <=> ADP + dATP (R01137, EC 2.7.4.6). Catalysed by nucleoside-diphosphate kinase: 117605878, 117600147, 117600213.
3) New starting compound: GDP => dGDP. dGDP + Thioredoxin disulfide + H2O <=> GDP + Thioredoxin (R02019, EC 1.17.4.1). Catalysed by ribonucleoside-diphosphate reductase subunit M1: 117611084; ribonucleoside-diphosphate reductase subunit M2: 117610352.
4) dGDP => dGTP. ATP + dGDP <=> ADP + dGTP (R01857, EC 2.7.4.6). Catalysed by nucleoside-diphosphate kinase: 117605878, 117600147, 117600213.
5) New starting compound: CDP => dCDP. dCDP + Thioredoxin disulfide + H2O <=> Thioredoxin + CDP (R02024, EC 1.17.4.1). Catalysed by ribonucleoside-diphosphate reductase subunit M1: 117611084; ribonucleoside-diphosphate reductase subunit M2: 117610352.
6) dCDP <=> dCTP. ATP + dCDP <=> ADP + dCTP (R02326, EC 2.7.4.6). Catalysed by nucleoside-diphosphate kinase: 117605878, 117600147, 117600213.
7) New starting compound: UDP => dUDP. dUDP + Thioredoxin disulfide + H2O <=> Thioredoxin + UDP (R02018, EC 1.17.4.1). Catalysed by ribonucleoside-diphosphate reductase subunit M1: 117611084; ribonucleoside-diphosphate reductase subunit M2: 117610352.
8) dUDP <=> dUTP. ATP + dUDP <=> ADP + dUTP (R02331, EC 2.7.4.6). Catalysed by nucleoside-diphosphate kinase: 117605878, 117600147, 117600213.

De novo pyrimidine biosynthesis, glutamine (+ PRPP) => UMP (module M00051, partly present):
1) L-Glutamine => Carbamoyl phosphate. 2 ATP + L-Glutamine + HCO3- + H2O <=> 2 ADP + Orthophosphate + L-Glutamate + Carbamoyl phosphate (R00575, EC 6.3.5.5). Catalysed by carbamoyl-phosphate synthase / aspartate carbamoyltransferase / dihydroorotase: 117603370.
2) Carbamoyl phosphate => N-Carbamoyl-L-aspartate. Carbamoyl phosphate + L-Aspartate <=> Orthophosphate + N-Carbamoyl-L-aspartate (R01397, EC 2.1.3.2). Catalysed by carbamoyl-phosphate synthase / aspartate carbamoyltransferase / dihydroorotase: 117603370.
3) N-Carbamoyl-L-aspartate <=> (S)-Dihydroorotate. (S)-Dihydroorotate + H2O <=> N-Carbamoyl-L-aspartate (R01993, EC 3.5.2.3). Catalysed by carbamoyl-phosphate synthase / aspartate carbamoyltransferase / dihydroorotase: 117603370.
4) (S)-Dihydroorotate <=> Orotate. (S)-Dihydroorotate + Quinone <=> Orotate + Hydroquinone (R01868, EC 1.3.5.2). Catalysed by dihydroorotate dehydrogenase: 117603817.
5) Orotate + 5-Phospho-alpha-D-ribose 1-diphosphate <=> Orotidine 5'-phosphate. Orotidine 5'-phosphate + Diphosphate <=> Orotate + 5-Phospho-alpha-D-ribose 1-diphosphate (R01870, EC 2.4.2.10). Catalysed by uridine monophosphate synthetase: 117604437.
6) Orotidine 5'-phosphate => UMP. Orotidine 5'-phosphate <=> UMP + CO2 (R00965, EC 4.1.1.23). Catalysed by uridine monophosphate synthetase: 117604437.

Pyrimidine deoxyribonucleotide biosynthesis, UDP => dTTP (module M00938, partly present):
1) UDP => dUDP. Reaction R02018 (117611084, 117610352), as in step 7 of module M00053.
2) dUDP <=> dUTP. Reaction R02331 (117605878, 117600147, 117600213), as in step 8 of module M00053.
3) dUTP => dUMP. Reaction R02100. No gene is listed for this step.
4) dUMP => dTMP. dUMP + 5,10-Methylenetetrahydrofolate <=> Dihydrofolate + dTMP (R02101, EC 2.1.1.45). Catalysed by thymidylate synthase: 117606444.
5) dTMP => dTDP. ATP + dTMP <=> ADP + dTDP (R02094, EC 2.7.4.9). Catalysed by dTMP kinase: 117605177.
6) dTDP <=> dTTP. ATP + dTDP <=> ADP + dTTP (R02093, EC 2.7.4.6). Catalysed by nucleoside-diphosphate kinase: 117605878, 117600147, 117600213.

Further reactions:
  UMP => Uridine. UMP + H2O <=> Uridine + Orthophosphate (R00963, EC 3.1.3.5). Catalysed by 5'-nucleotidase: 117604082; 5'-nucleotidase: 117604524.
  Uridine => UMP. ATP + Uridine <=> ADP + UMP (R00964, EC 2.7.1.48). Catalysed by uridine kinase: 117607099, 117610710.
  Uracil <=> Pseudouridine 5'-phosphate. Uracil + D-Ribose 5-phosphate <=> Pseudouridine 5'-phosphate + H2O (R01055, EC 4.2.1.70). Catalysed by pseudouridylate synthase / pseudouridine kinase: 117606921.
  Uridine => UMP. UTP + Uridine <=> UDP + UMP (R00967). Catalysed by uridine kinase: 117607099, 117610710.
  Uridine => UMP. GTP + Uridine <=> GDP + UMP (R00968, EC 2.7.1.48). Catalysed by uridine kinase: 117607099, 117610710.
  Uridine => UMP. ITP + Uridine <=> IDP + UMP (R00970). Catalysed by uridine kinase: 117607099, 117610710.
  Uridine => UMP. dGTP + Uridine <=> dGDP + UMP (R01880). Catalysed by uridine kinase: 117607099, 117610710.
  Uridine => UMP. dTTP + Uridine <=> dTDP + UMP (R02097). Catalysed by uridine kinase: 117607099, 117610710.
  Uridine => UMP. dCTP + Uridine <=> dCDP + UMP (R02327). Catalysed by uridine kinase: 117607099, 117610710.
  Uridine => UMP. dUTP + Uridine <=> dUDP + UMP (R02332). Catalysed by uridine kinase: 117607099, 117610710.
  UDP => UMP. UDP + H2O <=> UMP + Orthophosphate (R00155, EC 3.6.1.6). Catalysed by ectonucleoside triphosphate diphosphohydrolase 5/6: 117608858; soluble calcium-activated nucleotidase 1: 117607851.
  dUMP => dUDP. ATP + dUMP <=> ADP + dUDP (R02098, EC 2.7.4.9). Catalysed by dTMP kinase: 117605177.
  dUMP => Deoxyuridine. dUMP + H2O <=> Deoxyuridine + Orthophosphate (R02102, EC 3.1.3.5, 3.1.3.89). Catalysed by 5'-nucleotidase: 117604082; 5'-deoxynucleotidase: 117611174; 5'-nucleotidase: 117604524.
  Deoxyuridine => dUMP. ATP + Deoxyuridine <=> ADP + dUMP (R02099, EC 2.7.1.145). Catalysed by deoxynucleoside kinase: 117602966.
  dTMP => Thymidine. dTMP + H2O <=> Thymidine + Orthophosphate (R01569, EC 3.1.3.5, 3.1.3.89). Catalysed by 5'-nucleotidase: 117604082; 5'-deoxynucleotidase: 117611174; 5'-nucleotidase: 117604524.
  Thymidine => dTMP. ATP + Thymidine <=> ADP + dTMP (R01567, EC 2.7.1.145). Catalysed by deoxynucleoside kinase: 117602966.
  Cytidine => CMP. ATP + Cytidine <=> ADP + CMP (R00513, EC 2.7.1.48). Catalysed by uridine kinase: 117607099, 117610710.
  CMP => Cytidine. CMP + H2O <=> Cytidine + Orthophosphate (R00511, EC 3.1.3.5, 3.1.3.91). Catalysed by 5'-nucleotidase: 117604082; 5'-nucleotidase: 117604524; 7-methylguanosine nucleotidase: 117603162.
  Cytidine => CMP. UTP + Cytidine <=> UDP + CMP (R00516). Catalysed by uridine kinase: 117607099, 117610710.
  CMP <=> CDP. ATP + CMP <=> ADP + CDP (R00512, EC 2.7.4.14). Catalysed by UMP-CMP kinase: 117610123.
  dCMP => dUMP. dCMP + H2O <=> dUMP + Ammonia (R01663, EC 3.5.4.12). Catalysed by dCMP deaminase: 117611717, 117611741.
  dCMP => Deoxycytidine. dCMP + H2O <=> Deoxycytidine + Orthophosphate (R01664, EC 3.1.3.5, 3.1.3.89). Catalysed by 5'-nucleotidase: 117604082; 5'-deoxynucleotidase: 117611174; 5'-nucleotidase: 117604524.
  Deoxycytidine => dCMP. ATP + Deoxycytidine <=> ADP + dCMP (R01666, EC 2.7.1.145). Catalysed by deoxynucleoside kinase: 117602966.
  dCMP <=> dCDP. ATP + dCMP <=> ADP + dCDP (R01665, EC 2.7.4.14). Catalysed by UMP-CMP kinase: 117610123.
  2'-Deoxy-5-hydroxymethylcytidine-5'-diphosphate => 2'-Deoxy-5-hydroxymethylcytidine-5'-triphosphate. 2'-Deoxy-5-hydroxymethylcytidine-5'-diphosphate + ATP <=> 2'-Deoxy-5-hydroxymethylcytidine-5'-triphosphate + ADP (R00139, EC 2.7.4.6). Catalysed by nucleoside-diphosphate kinase: 117605878, 117600147, 117600213.
  Deoxycytidine => Deoxyuridine. Deoxycytidine + H2O <=> Deoxyuridine + Ammonia (R02485, EC 3.5.4.5). Catalysed by cytidine deaminase: 117602275.
  Cytidine => CMP. GTP + Cytidine <=> GDP + CMP (R00517, EC 2.7.1.48). Catalysed by uridine kinase: 117607099, 117610710.
  Cytidine => CMP. dATP + Cytidine <=> dADP + CMP (R01548). Catalysed by uridine kinase: 117607099, 117610710.
  Cytidine => Uridine. Cytidine + H2O <=> Uridine + Ammonia (R01878, EC 3.5.4.5). Catalysed by cytidine deaminase: 117602275.
  Cytidine => CMP. dGTP + Cytidine <=> dGDP + CMP (R02091). Catalysed by uridine kinase: 117607099, 117610710.
  Cytidine => CMP. dCTP + Cytidine <=> dCDP + CMP (R02371). Catalysed by uridine kinase: 117607099, 117610710.
  Cytidine => CMP. dUTP + Cytidine <=> dUDP + CMP (R02372). Catalysed by uridine kinase: 117607099, 117610710.
  P1,P4-Bis(5'-uridyl) tetraphosphate => UTP. P1,P4-Bis(5'-uridyl) tetraphosphate + H2O <=> UTP + UMP (R00969, EC 3.6.1.17). Catalysed by bis(5'-nucleosidyl)-tetraphosphatase: 117600881.
  Pseudouridine => Pseudouridine 5'-phosphate. ATP + Pseudouridine <=> ADP + Pseudouridine 5'-phosphate (R03315, EC 2.7.1.83). Catalysed by pseudouridylate synthase / pseudouridine kinase: 117606921.

Modules complete in this genome:
  Pyrimidine degradation, uracil => beta-alanine, thymine => 3-aminoisobutanoate (M00046)
  Pyrimidine ribonucleotide biosynthesis, UMP => UDP/UTP,CDP/CTP (M00052)
  Deoxyribonucleotide biosynthesis, ADP/GDP/CDP/UDP => dATP/dGTP/dCTP/dUTP (M00053)
